Pathway: RNA polymerase - Nocardia yunnanensis
KEGG pathway nyu03020
Organism: Nocardia yunnanensis (Prokaryotes > Bacteria > Actinomycetota > Nocardia)
Genes are placed on KEGG's reference pathway by orthology. The organism may not use every step.
Class: Genetic Information Processing > Transcription

## Genes
  D7D52_06795: DNA-directed RNA polymerase subunit beta [K03043; EC 2.7.7.6]
  D7D52_06800: DNA-directed RNA polymerase subunit beta' [K03046; EC 2.7.7.6]
  D7D52_25525: DNA-directed RNA polymerase subunit alpha [K03040; EC 2.7.7.6]
  D7D52_11870: DNA-directed RNA polymerase subunit omega [K03060; EC 2.7.7.6]
